Organism: Paracoccus alkanivorans. Proteins placed by automatic annotation (unreviewed entries).

Member: phenylacetate--CoA ligase (EC 6.2.1.30). Genes: paaF (C9E81_10300, A0A3M0MCW9)
  2-phenylacetate + ATP + CoA = phenylacetyl-CoA + AMP + diphosphate [RHEA:20956]

Pathway: phenylacetate degradation (aromatic compound metabolism) in Paracoccus alkanivorans.
